A KEGG organism pathway
Organism: Prionailurus bengalensis (leopard cat) (Eukaryotes > Animals > Mammals > Carnivora)
The steps and any description are KEGG's general ones. This genome's genes are matched to them by orthology.

## Reactions
- 3-Methyl-2-oxobutanoic acid => L-Valine. L-Valine + 2-Oxoglutarate <=> 3-Methyl-2-oxobutanoic acid + L-Glutamate (R01214, EC 2.6.1.42). Catalysed by branched-chain amino acid aminotransferase: BCAT2 (122494856), BCAT1 (122473936).
- (S)-3-Methyl-2-oxopentanoic acid => L-Isoleucine. L-Isoleucine + 2-Oxoglutarate <=> (S)-3-Methyl-2-oxopentanoic acid + L-Glutamate (R02199, EC 2.6.1.42). Catalysed by branched-chain amino acid aminotransferase: BCAT2, BCAT1.
- L-Threonine => 2-Oxobutanoate. L-Threonine <=> 2-Oxobutanoate + Ammonia (R00996, EC 4.3.1.19). Catalysed by L-serine/L-threonine ammonia-lyase: SDS (122470255), SDSL (122470256).
- L-Leucine <=> 4-Methyl-2-oxopentanoate. L-Leucine + 2-Oxoglutarate <=> 4-Methyl-2-oxopentanoate + L-Glutamate (R01090, EC 2.6.1.42). Catalysed by branched-chain amino acid aminotransferase: BCAT2, BCAT1.

## Compounds on the reference map, across all species
Pyruvate; Acetyl-CoA; 2-Oxobutanoate; L-Leucine; 3-Methyl-2-oxobutanoic acid; L-Valine; L-Threonine; 4-Methyl-2-oxopentanoate; L-Isoleucine; (S)-3-Methyl-2-oxopentanoic acid; 2-Methylmaleate; alpha-Isopropylmalate; (R)-2-Methylmalate; 2-Isopropylmaleate; 3-Hydroxy-3-methyl-2-oxobutanoic acid; (2S)-2-Isopropyl-3-oxosuccinate; (R)-2,3-Dihydroxy-3-methylbutanoate; (2R,3S)-3-Isopropylmalate; (S)-2-Aceto-2-hydroxybutanoate; (R)-2,3-Dihydroxy-3-methylpentanoate; (S)-2-Acetolactate; D-erythro-3-Methylmalate; (R)-3-Hydroxy-3-methyl-2-oxopentanoate

Name of this pathway: Valine, leucine and isoleucine biosynthesis - Prionailurus bengalensis (leopard cat)
KEGG pathway pbg00290
Class: Metabolism > Amino acid metabolism

## Related pathways
- Glycine, serine and threonine metabolism; Valine, leucine and isoleucine degradation; Pyruvate metabolism
